A KEGG organism pathway
Organism: Weissella viridescens (Prokaryotes > Bacteria > Bacilli > Weissella)
The steps and any description are KEGG's general ones. This genome's genes are matched to them by orthology.

[Reactions]
  1-Acyl-sn-glycerol 3-phosphate => Phosphatidate. Phosphatidate + CoA <=> 1-Acyl-sn-glycerol 3-phosphate + Acyl-CoA (R02241, EC 2.3.1.51). Catalysed by 1-acyl-sn-glycerol-3-phosphate acyltransferase: IE337_05365.
  Glycerol => sn-Glycerol 3-phosphate. ATP + Glycerol <=> ADP + sn-Glycerol 3-phosphate (R00847, EC 2.7.1.30). Catalysed by glycerol kinase: glpK (IE337_03020), glpK (IE337_07235).
  Acyl phosphate + sn-Glycerol 3-phosphate => 1-Acyl-sn-glycerol 3-phosphate. Acyl phosphate + sn-Glycerol 3-phosphate <=> 1-Acyl-sn-glycerol 3-phosphate + Orthophosphate (R12241, EC 2.3.1.275). Catalysed by acyl phosphate:glycerol-3-phosphate acyltransferase: plsY (IE337_03700).
  1,2-Diacyl-sn-glycerol => Phosphatidate. ATP + 1,2-Diacyl-sn-glycerol <=> ADP + Phosphatidate (R02240, EC 2.7.1.107). Catalysed by diacylglycerol kinase (ATP): IE337_05600.
  Diglucosyldiacylglycerol => Glycerophosphoglycoglycerolipid. Phosphatidylglycerol + Diglucosyldiacylglycerol <=> 1,2-Diacyl-sn-glycerol + Glycerophosphoglycoglycerolipid (R05081, EC 2.7.8.20). Catalysed by lipoteichoic acid synthase: IE337_06285, IE337_07840.
  1,2-Diacyl-sn-glycerol => 1,2-Diacyl-3-alpha-D-glucosyl-sn-glycerol. UDP-glucose + 1,2-Diacyl-sn-glycerol <=> UDP + 1,2-Diacyl-3-alpha-D-glucosyl-sn-glycerol (R10850, EC 2.4.1.337). Catalysed by 1,2-diacylglycerol 3-alpha-glucosyltransferase: IE337_06300.
  alpha-Kojibiosyldiacylglycerol => Glycerophosphoglycoglycerolipid. Phosphatidylglycerol + alpha-Kojibiosyldiacylglycerol <=> 1,2-Diacyl-sn-glycerol + Glycerophosphoglycoglycerolipid (R10849, EC 2.7.8.20). Catalysed by lipoteichoic acid synthase: IE337_06285, IE337_07840.
  Acyl-[acyl-carrier protein] => Acyl phosphate. Acyl-[acyl-carrier protein] + Orthophosphate <=> Acyl phosphate + Acyl-carrier protein (R12240, EC 2.3.1.274). Catalysed by phosphate acyltransferase: plsX (IE337_02960).

[Compounds on the reference map, across all species]
UDP-glucose; Acyl-CoA; sn-Glycerol 3-phosphate; D-Glucose 1-phosphate; Glycerone phosphate; Glycerol; Fatty acid; Acyl-[acyl-carrier protein]; Glycerone; 3-Phospho-D-glycerate; D-Glycerate; Phosphatidate; Triacylglycerol; D-Glyceraldehyde; 2-Phospho-D-glycerate; 1,2-Diacyl-sn-glycerol; 1-Acyl-sn-glycerol 3-phosphate; 3-Hydroxypropanal; 1-Acylglycerol; Acyl phosphate; Propane-1,3-diol; 1,2-Diacyl-3-beta-D-galactosyl-sn-glycerol; 3-D-Glucosyl-1,2-diacylglycerol; 2-Acyl-3-O-(beta-D-galactosyl)-sn-glycerol; 1,2-Diacyl-3-[3-(alpha-D-N-acetylneuraminyl)-beta-D-galactosyl]-sn-glycerol; 3-beta-D-Galactosyl-sn-glycerol; Digalactosyl-diacylglycerol; Acyl1-monogalactosyl-diacylglycerol; Diglucosyldiacylglycerol; Glycerophosphoglycoglycerolipid; Lipoteichoic acid; 1,2-Diacyl-3-alpha-D-glucosyl-sn-glycerol; alpha-Kojibiosyldiacylglycerol; UDP-6-sulfoquinovose; Sulfoquinovosyldiacylglycerol; Glycerophosphoglycoglycerolipid; Lipoteichoic acid; 1,2-Diacyl-3-O-[beta-D-galactosyl-(1->6)-beta-D-galactosyl]-sn-glycerol

This pathway is Glycerolipid metabolism - Weissella viridescens.
KEGG pathway wvr00561
Class: Metabolism > Lipid metabolism

[Related pathways]
  Glycolysis / Gluconeogenesis; Fatty acid degradation; Glycerophospholipid metabolism
